Selenocysteinyl-tRNA(Sec) biosynthesis in Pigmentiphaga humi

Class: Aminoacyl-tRNA biosynthesis. Proteins placed by automatic annotation (unreviewed entries).

Sub-pathway: L-seryl-tRNA(Sec) from L-serine and tRNA(Sec)
Step 1 of 1: serine--tRNA ligase (EC 6.1.1.11). Genes: serS (PIGHUM_03687, A0A3P4B698)
  tRNA(Sec) + L-serine + ATP = L-seryl-tRNA(Sec) + AMP + diphosphate + H(+) [RHEA:42580]
  tRNA(Ser) + L-serine + ATP = L-seryl-tRNA(Ser) + AMP + diphosphate + H(+) [RHEA:12292]

Sub-pathway: selenocysteinyl-tRNA(Sec) from L-seryl-tRNA(Sec) (bacterial route)
Step 1 of 1: L-seryl-tRNA(Sec) selenium transferase (EC 2.9.1.1). Genes: selA (PIGHUM_00155, A0A3P4AVS2)
  L-seryl-tRNA(Sec) + selenophosphate + H(+) = L-selenocysteinyl-tRNA(Sec) + phosphate [RHEA:22728]
